A KEGG organism pathway
Organism: Solanum dulcamara (climbing nightshade) (Eukaryotes > Plants > Eudicots > Nightshade family)
Genes are placed on KEGG's reference pathway by orthology. The organism may not use every step.

Reaction sequence 1
(1) beta-D-Glucose 6-phosphate => D-Glucono-1,5-lactone 6-phosphate. beta-D-Glucose 6-phosphate + NADP+ <=> D-Glucono-1,5-lactone 6-phosphate + NADPH + H+ (R02736, EC 1.1.1.363, 1.1.1.49). Catalysed by glucose-6-phosphate 1-dehydrogenase: 129886057, 129891989, 129880537, 129872032. Alternatively: beta-D-Glucose 6-phosphate + NAD+ <=> D-Glucono-1,5-lactone 6-phosphate + NADH + H+ (R10907, EC 1.1.1.363). Catalysed by glucose-6-phosphate 1-dehydrogenase: 129886057, 129891989, 129880537, 129872032.
(2) D-Glucono-1,5-lactone 6-phosphate => 6-Phospho-D-gluconate. D-Glucono-1,5-lactone 6-phosphate + H2O <=> 6-Phospho-D-gluconate (R02035, EC 3.1.1.31). Catalysed by 6-phosphogluconolactonase: 129901094, 129887584, 129880073, 129895359.
(3) 6-Phospho-D-gluconate => D-Ribulose 5-phosphate. 6-Phospho-D-gluconate + NADP+ <=> D-Ribulose 5-phosphate + CO2 + NADPH + H+ (R01528, EC 1.1.1.44). Catalysed by 6-phosphogluconate dehydrogenase: 129870418, 129880033, 129870562, 129874366. Alternatively: 6-Phospho-D-gluconate + NAD+ <=> D-Ribulose 5-phosphate + CO2 + NADH + H+ (R10221, EC 1.1.1.343). Catalysed by 6-phosphogluconate dehydrogenase: 129870418, 129880033, 129870562, 129874366.
(4) D-Ribulose 5-phosphate <=> D-Xylulose 5-phosphate (R01529, EC 5.1.3.1). Catalysed by ribulose-phosphate 3-epimerase: 129887463, 129880195, 129893953.
(5) From the product of step 3: D-Ribulose 5-phosphate <=> D-Ribose 5-phosphate. D-Ribose 5-phosphate <=> D-Ribulose 5-phosphate (R01056, EC 5.3.1.6). Catalysed by ribose 5-phosphate isomerase A: 129886318, 129879881, 129871301, 129872885.
(6) D-Ribose 5-phosphate + D-Xylulose 5-phosphate <=> Sedoheptulose 7-phosphate + D-Glyceraldehyde 3-phosphate. Sedoheptulose 7-phosphate + D-Glyceraldehyde 3-phosphate <=> D-Ribose 5-phosphate + D-Xylulose 5-phosphate (R01641, EC 2.2.1.1). Catalysed by transketolase: 129880754, 129876010.
(7) Sedoheptulose 7-phosphate + D-Glyceraldehyde 3-phosphate <=> D-Erythrose 4-phosphate + D-Fructose 6-phosphate (R08575, EC 2.2.1.2). Catalysed by transaldolase: 129889891, 129870212.
(8) D-Erythrose 4-phosphate + D-Xylulose 5-phosphate <=> D-Fructose 6-phosphate + D-Glyceraldehyde 3-phosphate. D-Fructose 6-phosphate + D-Glyceraldehyde 3-phosphate <=> D-Erythrose 4-phosphate + D-Xylulose 5-phosphate (R01067, EC 2.2.1.1). Catalysed by transketolase: 129880754, 129876010.
(9) D-Fructose 6-phosphate <=> alpha-D-Glucose 6-phosphate. alpha-D-Glucose 6-phosphate <=> D-Fructose 6-phosphate (R13199, EC 5.3.1.9). Catalysed by glucose-6-phosphate isomerase: 129902420, 129870736.
(10) alpha-D-Glucose 6-phosphate <=> beta-D-Glucose 6-phosphate (R02739, EC 5.3.1.9). Catalysed by glucose-6-phosphate isomerase: 129902420, 129870736.

Further reactions
D-Fructose 6-phosphate => D-Fructose 1,6-bisphosphate. ATP + D-Fructose 6-phosphate <=> ADP + D-Fructose 1,6-bisphosphate (R00756, EC 2.7.1.11). Catalysed by 6-phosphofructokinase 1: 129889278, 129903382, 129870998, 129892503, 129871264, 129894265, 129881949, 129898038.
D-Fructose 1,6-bisphosphate <=> D-Glyceraldehyde 3-phosphate. D-Fructose 1,6-bisphosphate <=> Glycerone phosphate + D-Glyceraldehyde 3-phosphate (R01068, EC 4.1.2.13). Catalysed by fructose-bisphosphate aldolase, class I: 129885400, 129876667, 129879907, 129891899, 129872264, 129882109, 129872983.
D-Ribose 5-phosphate <=> 5-Phospho-alpha-D-ribose 1-diphosphate. ATP + D-Ribose 5-phosphate <=> AMP + 5-Phospho-alpha-D-ribose 1-diphosphate (R01049, EC 2.7.6.1). Catalysed by ribose-phosphate pyrophosphokinase: 129876278, 129901704, 129889724.
D-Glyceraldehyde 3-phosphate => 3-Phospho-D-glycerate. D-Glyceraldehyde 3-phosphate + NADP+ + H2O <=> 3-Phospho-D-glycerate + NADPH + H+ (R01058, EC 1.2.1.9). Catalysed by glyceraldehyde-3-phosphate dehydrogenase (NADP+): 129891523.
D-Fructose 6-phosphate <=> D-Fructose 1,6-bisphosphate. Diphosphate + D-Fructose 6-phosphate <=> Orthophosphate + D-Fructose 1,6-bisphosphate (R00764, EC 2.7.1.90). Catalysed by diphosphate-dependent phosphofructokinase: 129902859, 129892176, 129872380, 129881793.
D-Fructose 1,6-bisphosphate => D-Fructose 6-phosphate. D-Fructose 1,6-bisphosphate + H2O <=> D-Fructose 6-phosphate + Orthophosphate (R00762, EC 3.1.3.11). Catalysed by fructose-1,6-bisphosphatase I: 129885718, 129904123, 129879904, 129882332, 129875916, 129875917.
alpha-D-Glucose 6-phosphate <=> beta-D-Fructose 6-phosphate (R02740, EC 5.3.1.9). Catalysed by glucose-6-phosphate isomerase: 129902420, 129870736.
D-Gluconic acid => 6-Phospho-D-gluconate. ATP + D-Gluconic acid <=> ADP + 6-Phospho-D-gluconate (R01737, EC 2.7.1.12). Catalysed by gluconokinase: 129877639.
D-Ribose <=> D-Ribose 5-phosphate. ATP + D-Ribose <=> ADP + D-Ribose 5-phosphate (R01051, EC 2.7.1.15). Catalysed by ribokinase: 129892822.
alpha-D-Ribose 1-phosphate <=> D-Ribose 5-phosphate (R01057, EC 5.4.2.2). Catalysed by phosphoglucomutase: 129895207, 129884483.
Deoxyribose <=> 2-Deoxy-D-ribose 5-phosphate. 2-Deoxy-D-ribose 5-phosphate + ADP <=> Deoxyribose + ATP (R02750, EC 2.7.1.15). Catalysed by ribokinase: 129892822.

This pathway is Pentose phosphate pathway - Solanum dulcamara (climbing nightshade).
KEGG pathway sdul00030
Class: Metabolism > Carbohydrate metabolism

The pentose phosphate pathway is a process of glucose turnover that produces NADPH as reducing equivalents and pentoses as essential parts of nucleotides. There are two different phases in the pathway. One is irreversible oxidative phase in which glucose-6P is converted to ribulose-5P by oxidative decarboxylation, and NADPH is generated. The other is reversible non-oxidative phase in which phosphorylated sugars are interconverted to generate xylulose-5P, ribulose-5P, and ribose-5P. Phosphoribosyl pyrophosphate (PRPP) formed from ribose-5P is an activated compound used in the biosynthesis of histidine and purine/pyrimidine nucleotides. This pathway map also shows the Entner-Doudoroff pathway where 6-P-gluconate is dehydrated and then cleaved into pyruvate and glyceraldehyde-3P.

Modules complete in this genome
Pentose phosphate pathway (Pentose phosphate cycle) (M00004)
PRPP biosynthesis, ribose-5P => PRPP (M00005)
Pentose phosphate pathway, oxidative phase, glucose-6P => ribulose-5P (M00006)
Pentose phosphate pathway, non-oxidative phase, fructose-6P => ribose-5P (M00007)
